# Secondary metabolism > terpenoids > carotenoid biosynthesis > carotenes > zeta-carotene desaturase (ZDS)

Organism: Coffea canephora
Source: MapMan bin assignment (PLAZA 5.0)

Genes assigned to this bin (1):
- Cc02_g31750

Identifier: 9.1.6.1.4
Parent bin: Secondary metabolism > terpenoids > carotenoid biosynthesis > carotenes
